Gene set: VARIOUS_TYPES_OF_N-GLYCAN_BIOSYNTHESIS
Species: Gossypium arboreum
Database: PlantGSEA
Description: ko00513 Various types of N-glycan biosynthesis

Genes (6):
Cotton_A_06153, Cotton_A_06581, Cotton_A_08743, Cotton_A_10772, Cotton_A_29622, Cotton_A_33057
